Biotin metabolism in Ruminococcus flavefaciens FD 1
Subsystem of AGORA2 Ruminococcus flavefaciens FD 1, a genome-scale metabolic model of Ruminococcus flavefaciens FD 1, version 2.01. It holds 6 reactions and 7 genes.

1. 8-amino-7-oxononanoate synthase, EC 2.3.1.47
   L-alanine + H+ + Pimeloyl-CoA <-> 8-Amino-7-oxononanoate + CO2 + CoA  (cytosol)

2. adenosylmethionine-8-amino-7-oxononanoate transaminase, EC 2.6.1.62
   8-Amino-7-oxononanoate + S-Adenosyl-L-methionine <-> S-Adenosyl-4-methylthio-2-oxobutanoate + 7,8-Diaminononanoate  (cytosol)
   Genes: 641112.4.2819.peg

3. dethiobiotin synthase, EC 6.3.3.3
   ATP + CO2 + 7,8-Diaminononanoate -> ADP + Dethiobiotin + 3 H+ + phosphate  (cytosol)
   Genes: 641112.4.2820.peg

4. Biotin synthase, EC 2.8.1.6
   S-Adenosyl-L-methionine + Dethiobiotin + Sulfur -> Biotin + 5-Deoxyadenosine + H+ + L-methionine  (cytosol)
   Genes: 641112.4.2821.peg

5. biotin-carboxyl-carrier-protein:carbon-dioxide ligase (ADP-forming)
   Holocarboxylase (biotin covalent bound to Lys residue of apoC) + ATP + Bicarbonate -> ADP + Carboxybiotin-carboxyl-carrier protein + H+ + phosphate  (cytosol)
   Genes: (g.2724.peg.927) and (g.2724.peg.948) and (g.2724.peg.487)

6. Biotinidase (Biotin), EC 3.5.1.12
   Biocytin + H2O -> Biotin + L-lysine  (cytosol)
   Genes: g.2724.peg.3029

Genes: 641112.4.2819.peg, g.2724.peg.927, g.2724.peg.948, g.2724.peg.487, g.2724.peg.3029, 641112.4.2821.peg, 641112.4.2820.peg